A KEGG organism pathway
Organism: Bacteriovorax stolpii (Prokaryotes > Bacteria > Bdellovibrionota > Bacteriovorax)
Genes are placed on KEGG's reference pathway by orthology. The organism may not use every step.

## Reactions
UDP-alpha-D-galactose <=> UDP-glucose. UDP-glucose <=> UDP-alpha-D-galactose (R00291, EC 5.1.3.2). Catalysed by UDP-glucose 4-epimerase: galE (C0V70_13950), C0V70_15685.
D-Tagatose 6-phosphate <=> D-Tagatose 1,6-bisphosphate. D-Tagatose 6-phosphate + ATP <=> D-Tagatose 1,6-bisphosphate + ADP (R03236, EC 2.7.1.11). Catalysed by 6-phosphofructokinase 1: pfkA (C0V70_16410).
D-Tagatose 6-phosphate <=> D-Tagatose 1,6-bisphosphate. CTP + D-Tagatose 6-phosphate <=> CDP + D-Tagatose 1,6-bisphosphate (R03237, EC 2.7.1.11). Catalysed by 6-phosphofructokinase 1: pfkA.
D-Tagatose 6-phosphate <=> D-Tagatose 1,6-bisphosphate. UTP + D-Tagatose 6-phosphate <=> UDP + D-Tagatose 1,6-bisphosphate (R03238, EC 2.7.1.11). Catalysed by 6-phosphofructokinase 1: pfkA.
D-Tagatose 6-phosphate <=> D-Tagatose 1,6-bisphosphate. ITP + D-Tagatose 6-phosphate <=> IDP + D-Tagatose 1,6-bisphosphate (R03239, EC 2.7.1.11). Catalysed by 6-phosphofructokinase 1: pfkA.
D-Glucose 1-phosphate <=> UDP-glucose. UTP + D-Glucose 1-phosphate <=> Diphosphate + UDP-glucose (R00289, EC 2.7.7.9). Catalysed by UTP--glucose-1-phosphate uridylyltransferase: galU (C0V70_18715).
D-Glucose 1-phosphate <=> alpha-D-Glucose 6-phosphate (R00959, EC 5.4.2.2). Catalysed by phosphoglucomutase: C0V70_07040.

This pathway is Galactose metabolism - Bacteriovorax stolpii.
KEGG pathway bsto00052
Class: Metabolism > Carbohydrate metabolism
